A KEGG organism pathway
Organism: Rhodococcus koreensis (Prokaryotes > Bacteria > Actinomycetota > Rhodococcus)
The steps and any description are KEGG's general ones. This genome's genes are matched to them by orthology.

[Reactions]
* Cyclohexanone => epsilon-Caprolactone. Cyclohexanone + Oxygen + NADPH + H+ <=> epsilon-Caprolactone + NADP+ + H2O (R02231, EC 1.14.13.22). Catalysed by cyclohexanone monooxygenase: JWS14_20890, JWS14_20955.
* epsilon-Caprolactone => 6-Hydroxyhexanoic acid. epsilon-Caprolactone + H2O <=> 6-Hydroxyhexanoic acid (R03751, EC 3.1.1.17, 3.1.1.83). Catalysed by gluconolactonase: JWS14_42085; epsilon-lactone hydrolase: JWS14_15895, JWS14_20950, JWS14_43755.
* Adipate semialdehyde => Adipate. Adipate semialdehyde + NADP+ + H2O <=> Adipate + NADPH + H+ (R05099, EC 1.2.1.4). Catalysed by NADP-dependent aldehyde dehydrogenase: JWS14_15360, JWS14_29370.
* Adipyl-CoA => 5-Carboxy-2-pentenoyl-CoA. Adipyl-CoA + FAD <=> 5-Carboxy-2-pentenoyl-CoA + FADH2 (R06943, EC 1.3.99.-). Catalysed by acyl-CoA dehydrogenase: JWS14_15935, JWS14_20935.
* 5-Carboxy-2-pentenoyl-CoA => (3S)-3-Hydroxyadipyl-CoA. 5-Carboxy-2-pentenoyl-CoA + H2O <=> (3S)-3-Hydroxyadipyl-CoA (R06942, EC 4.2.1.17). Catalysed by enoyl-CoA hydratase: JWS14_07885, JWS14_22360, JWS14_24710, JWS14_24995, JWS14_35010, JWS14_38870; 3-hydroxyacyl-CoA dehydrogenase / enoyl-CoA hydratase / 3-hydroxybutyryl-CoA epimerase: JWS14_22910, JWS14_43825.
* (3S)-3-Hydroxyadipyl-CoA => 3-Oxoadipyl-CoA. (3S)-3-Hydroxyadipyl-CoA + NAD+ <=> 3-Oxoadipyl-CoA + NADH + H+ (R06941, EC 1.1.1.35). Catalysed by 3-hydroxyacyl-CoA dehydrogenase / enoyl-CoA hydratase / 3-hydroxybutyryl-CoA epimerase: JWS14_22910, JWS14_43825.
* Cyclohexane => Cyclohexanol. Cyclohexane + Oxygen + NADH + H+ <=> Cyclohexanol + NAD+ + H2O (R06945, EC 1.14.15.3). Catalysed by alkane 1-monooxygenase: JWS14_13290.

[Compounds on the reference map, across all species]
Cyclohexanone; Cyclohexylamine; Cyclohexanol; 2-Hydroxycyclohexan-1-one; N-(6-Aminohexanoyl)-6-aminohexanoate; epsilon-Caprolactone; 3-Oxoadipyl-CoA; 6-Aminohexanoate; Cyclohexylsulfamate; 6-Hydroxyhexan-6-olide; trans-1,2-Cyclohexanediol; 1,8-Diazacyclotetradecane-2,9-dione; Adipate semialdehyde; 6-Hydroxyhexanoic acid; Adipate; Cyclohexane-1,2-dione; epsilon-Caprolactam; Cyclohexane; N-Cyclohexylformamide; Cyclohexyl isocyanide; cis-1,2-Cyclohexanediol; Adipyl-CoA; 5-Carboxy-2-pentenoyl-CoA; (3S)-3-Hydroxyadipyl-CoA; [N-(6-Aminohexanoyl)]n; 6-Aminohexanoate cyclic oligomer

The pathway described above: Caprolactam degradation - Rhodococcus koreensis
KEGG pathway rko00930
Class: Metabolism > Xenobiotics biodegradation and metabolism

[Related pathways]
* Benzoate degradation
